One subsystem of EMBL GEMs Lactobacillus psittaci DSM 15354, a genome-scale metabolic model of Lactobacillus psittaci DSM 15354: 9 reactions and 6 genes.
The model file names no subsystems; reactions are grouped by the subsystem or pathway that their identifiers have in BiGG, VMH, KEGG or MetaCyc, so a group may be only a fragment of its pathway.

reaction | equation | compartment | EC | gene rule | PMID
Glucose 6-phosphate dehydrogenase | D-Glucose 6-phosphate + Nicotinamide adenine dinucleotide phosphate <-> 6-phospho-D-glucono-1,5-lactone + H+ + Nicotinamide adenine dinucleotide phosphate - reduced | cytosol | 1.1.1.49 | WP_027825821.1 | -
Glucose 6 phosphate isomerase | D-Glucose 6-phosphate <-> Beta D glucose 6 phosphate | cytosol | 5.3.1.9 | WP_006584486.1 | -
Beta-D-Glucose-6-phosphate NADP+ 1-oxoreductase | Nicotinamide adenine dinucleotide phosphate + Beta D glucose 6 phosphate -> 6-phospho-D-glucono-1,5-lactone + H+ + Nicotinamide adenine dinucleotide phosphate - reduced | cytosol | 1.1.1.49 | - | -
Phosphogluconate dehydrogenase | 6-Phospho-D-gluconate + Nicotinamide adenine dinucleotide phosphate -> CO2 + Nicotinamide adenine dinucleotide phosphate - reduced + D-Ribulose 5-phosphate | cytosol | 1.1.1.44 | WP_027825049.1 | -
Ribulose 5-phosphate 3-epimerase | D-Ribulose 5-phosphate <-> D-Xylulose 5-phosphate | cytosol | 5.1.3.1 | WP_027824652.1 | -
Transketolase | Alpha-D-Ribose 5-phosphate + D-Xylulose 5-phosphate <-> Glyceraldehyde 3-phosphate + Sedoheptulose 7-phosphate | cytosol | 2.2.1.1 | WP_027824806.1 | -
Transaldolase | Glyceraldehyde 3-phosphate + Sedoheptulose 7-phosphate <-> D-Erythrose 4-phosphate + D-Fructose 6-phosphate | cytosol | 2.2.1.2 | - | -
Transketolase | D-Erythrose 4-phosphate + D-Xylulose 5-phosphate <-> D-Fructose 6-phosphate + Glyceraldehyde 3-phosphate | cytosol | 2.2.1.1 | WP_027824806.1 | -
Ribose-5-phosphate isomerase | Alpha-D-Ribose 5-phosphate <-> D-Ribulose 5-phosphate | cytosol | 5.3.1.6 | WP_027824809.1 | -

Subsystem: Pentose phosphate pathway